shisonin biosynthesis

Organism: Catharanthus roseus
Source: CroseusCyc enzyme list, placed on PMN pathways by enzyme name (computationally predicted pathway/genome database)

Steps:
1. (E)-4-coumaroyl-CoA + cyanidin-3-O-β-D-glucoside => cyanidin 3-(p-coumaroyl)-glucoside + coenzyme A (EC 2.3.1.215; RXN-8204)
   enzyme: 4-coumaroyl-CoA:cyanidin-3-O-beta-D-glucoside-6''-O-acyltransferase, encoded by CRO_132132, CRO_125681
2. UDP-α-D-glucose + cyanidin 3-(p-coumaroyl)-glucoside => shisonin + UDP (EC 2.4.1; RXN-8205)
   no enzyme is linked to this step in the database
3. cyanidin-3-O-β-D-glucoside + UDP-α-D-glucose => cyanidin 3,5-di-O-β-D-glucoside + UDP (EC 2.4.1.298; RXN-8169)
   no enzyme is linked to this step in the database
4. (E)-4-coumaroyl-CoA + cyanidin 3,5-di-O-β-D-glucoside => shisonin + coenzyme A (EC 2.3.1; RXN-8170)
   enzyme: 4-coumaroyl-CoA:cyanidin-3,5-diglucoside-6''-O-acyltransferase, encoded by CRO_132132, CRO_125681
5. shisonin + malonyl-CoA => malonylshisonin + coenzyme A (EC 2.3.1.172; RXN-8171)
   no enzyme is linked to this step in the database
   follows step 2

Genes (2): CRO_132132, CRO_125681

Identifier: PWY-5284
Pathway class: Anthocyanin Biosynthesis
Expected taxonomic range: Magnoliopsida
Expected taxonomic range: Magnoliopsida
References: PMID 10066805, 11130659, 11809447, 12590125, 10845463, 12578391

Summary (from the reference record of this pathway):
General background: Acetylated anthocyanins have been identified in a wide variety of flowering plants contributing to the coloration of flowers [PMID 10066805] [PMID 10845463], UV protection and defense [PMID 11130659]. It has been found that anthocyanins exposed to UV irradiation are quite stable in neutral aqueous solutions supporting their biological role in blooming tissues under solar radiation. However, a change in pH or a decreasing number of molecular associations (e.g. acylation) causes the isomerization of the usually predominant E-isomers into their Z-configured counterparts which may affect their further conversion in the pathway. The color-stabilizing effect of acetylated anthocyanins has been investigated with regard to their possible usage as food colorants. Moreover, in dye-sensitized solar cells shisonin has been used as a coating pigment that contributes to light energy harvesting. Shisonin (this pathway), a mono-malonylated anthocyanin, has been found in high amounts in Labiatae. Together with the bi-malonylated anthocyanin salvianin (salvianin biosynthesis) shisonin constitutes a major flower pigment in that genus [PMID 11809447]. Both anthocyanins occur predominantly in different species, i.e. shisonin in Perilla [PMID 12590125] and salvianin in Salvia and share key enzymatic steps of their respective biosyntheses comprising glucosylation and aromatic and aliphatic acylation. About the pathway: Cyanidin 3-O-β-D-glucoside represents the starting compound that is 5-O-glucosylated [PMID 10066805] to yield cyanidin-3,5-diglucoside. The formation of shisonin, the precursor for the aliphatic acylation with malonyl-CoA to form malonylshisonin is carried out via 3-aromatic acylation with p-coumaric acid [PMID 10845463]. The exact biosynthetic route towards shisonin is still a matter of debate and the succession of 5-O-glucosylation and 3-O-acylation remains to be demonstrated. However, it has been experimentally verified that the involved enzymes, i.e. anthocyanin 5-O-glucosidase and anthocyanidin 3-aromatic acyltransferase, accept the various intermediates in both branches [PMID 10066805] Both enzymes, the 3-aromatic acyltransferase and the anthocyanin-5-O-glucoside-6'''-O-malonyltransferase [PMID 12578391] that produces malonylshisonin express high affinities towards both pelargonidin (salvianin biosynthesis) and cyanidin (shisonin biosynthesis) derived anthocyanidin intermediates forming the corresponding aromatic and aliphatic acylated compounds. Interestingly, metabolic profiling of two chemo-varietal forms of Perilla, a green and a red form, revealed that only the red form accumulates malonylshisonin. The occurrence of other primary and secondary metabolites had not been influenced indicating that specific genes encoding anthocyanin biosynthesis and regulatory proteins such as Myb and bHLH transcribtion factors account for the difference in anthocyanin production between those two anthocyanin-chemotypes of Perilla [PMID 12590125].
